CDKL3
Organism: Homo sapiens
Evidence: text mining, prediction, high-throughput screens or automatic expansion of pathway diagrams; not curated as such by hand
Identifier: Q8IVW4
Protein name: Cyclin-dependent kinase-like 3

Text-mined or predicted regulation:
1. Transcription factors without a cited paper, each regulates transcription of CDKL3: CEBPA, CTCF, E2F1, E2F4, EGR1, ESR1, ETS1, FOS, FOXA1, FOXP1, GATA3, HNF4A, SOX2, TFAP2C [PAZAR, DoRothEA confidence D]; GABPA, USF2 [ENCODE-proximal]; MITF [HOCOMOCO, JASPAR, PAZAR, DoRothEA confidence C]; NR2C2, SIX5, SREBF1, TBP [ReMap, DoRothEA confidence D]; SPI1, STAT1 [HOCOMOCO, PAZAR, DoRothEA confidence C]